Pathway: Phosphotransferase system (PTS) - Azospira oryzae
KEGG pathway dsu02060
Organism: Azospira oryzae (Prokaryotes > Bacteria > Betaproteobacteria > Azospira)
Derived from the reference map by orthology, which does not show that the pathway is active here.
Class: Environmental Information Processing > Membrane transport

[Interactions and regulation (reference wiring, genes placed by orthology)]
- Dsui_0742 [ptsI] activates Dsui_0743 [ptsH] by phosphorylation.
- Dsui_0743 [ptsH] activates Dsui_0744 [manXa] by phosphorylation.
- Dsui_0744 [manXa] is linked to D-Mannose 6-phosphate (relation type not given).
- D-Mannose is linked to Dsui_0744 [manXa] (relation type not given).
- Nitrogen is linked to Dsui_0702 [ptsN] (relation type not given).

[Genes]
- Dsui_0742: phosphoenolpyruvate-protein phosphotransferase [K08483; EC 2.7.3.9]
- Dsui_0743: phosphotransferase system HPr (HPr) family protein [K02784]
- Dsui_0744: phosphotransferase system, mannose/fructose-specific component IIA [K02793; EC 2.7.1.191]
- Dsui_0702: PTS IIA-like nitrogen-regulatory protein PtsN [K02806; EC 2.7.1.-]
